Pentose phosphate pathway in Microbacterium immunditiarum

Class: Carbohydrate degradation. Proteins placed by automatic annotation (unreviewed entries).

Sub-pathway: D-glyceraldehyde 3-phosphate and beta-D-fructose 6-phosphate from D-ribose 5-phosphate and D-xylulose 5-phosphate (non-oxidative stage)
Step 2 of 3: transaldolase (EC 2.2.1.2). Genes: tal (BJ991_002295, A0A7Y9GPG9)
  D-sedoheptulose 7-phosphate + D-glyceraldehyde 3-phosphate = D-erythrose 4-phosphate + beta-D-fructose 6-phosphate [RHEA:17053]

Sub-pathway: D-ribulose 5-phosphate from D-glucose 6-phosphate (oxidative stage)
Step 1 of 3: glucose-6-phosphate dehydrogenase (NADP(+)) (EC 1.1.1.49); glucose-6-phosphate dehydrogenase [NAD(P)(+)] (EC 1.1.1.363). Genes: zwf (BJ991_002293, A0A7Y9GPE8)
  D-glucose 6-phosphate + NADP(+) = 6-phospho-D-glucono-1,5-lactone + NADPH + H(+) [RHEA:15841]
Step 2 of 3: 6-phosphogluconolactonase (EC 3.1.1.31). Genes: pgl (BJ991_002291, A0A7Y9GPG1)
  6-phospho-D-glucono-1,5-lactone + H2O = 6-phospho-D-gluconate + H(+) [RHEA:12556]
Step 3 of 3: phosphogluconate dehydrogenase (NADP(+)-dependent, decarboxylating) (EC 1.1.1.44). Genes: BJ991_001818 (A0A7Y9GQP4)
  6-phospho-D-gluconate + NADP(+) = D-ribulose 5-phosphate + CO2 + NADPH [RHEA:10116]
